Organism: Daucus carota
Source: MapMan bin assignment (PLAZA 5.0)

Genes assigned to this bin (2):
- DCAR_015525
- DCAR_006067

MapMan bin: Multi-process regulation > Rop-GTPase regulatory system > GTPase interactive protein kinase (NCRK)
Identifier: 27.4.6
Parent bin: Multi-process regulation > Rop-GTPase regulatory system
